ent-kaurene biosynthesis I

Organism: Capsicum annuum
Source: CannuumCyc enzyme list, placed on PMN pathways by enzyme name (computationally predicted pathway/genome database)

Steps:
1. geranylgeranyl diphosphate => (-)-ent-copalyl diphosphate (EC 5.5.1.13; 5.5.1.13-RXN)
   enzyme: ent-copalyl diphosphate synthase, encoded by CA06g26940, CA02g09240, CA02g26090
2. (-)-ent-copalyl diphosphate => diphosphate + ent-kaurene (EC 4.2.3.19; 4.2.3.19-RXN)
   enzyme: ent-kaurene synthase, encoded by CA07g21100

Genes (4): CA06g26940, CA02g09240, CA02g26090, CA07g21100

Identifier: PWY-5032
Pathway class: Gibberellin and Gibberellin Precursor Biosynthesis
Part of: superpathway of gibberellin GA12 biosynthesis
Linked pathways: ent-kaurene -> GA12 biosynthesis
Evidence in the reference record: experimental

Summary (from the reference record of this pathway):
General information: The biosynthesis of ent-kaurene represents the first committed step in the biosynthesis of gibberellins in the terpenoid biosynthesis. As diterpenoids, gibberellins are synthesized from the geranylgeranyl diphosphate (GGPP), which is also an essential precursor in the biosynthesis of several isoprenoids necessary for plant growth and development such as carotenoids, prenyl quinines, chlorophylls and formation of geranygeranylated proteins. GGPP synthase catalyzes the condensation of IPP (originating, in plants, from the plastidic methylerythritol phosphate pathway I) with an allylic prenyl diphosphate FPP to give GGPP. Cyclization of the linear GGPP to the tetracyclic ent-kaurene occurs in two steps; first GGPP is converted to the bicyclic compound ent-copalyl diphosphate by an enzyme called copalyl diphosphate synthase (CPS) which is then converted to ent-kaurene by an ent-kaurene synthase (KS). In Arabidopsis, these enzymes have been shown to be localized in plastids. In the fungi Gibberella fujikuroi and Phaeosphaeria spp. CPS and KS activities reside in the same protein, albeit in separate catalytic sites [PMID 9268298, 10644675, 10803977]. In plants, however, both activities are carried by two separate enzymes. In Arabidopsis CPS transcripts are present in much lower quantities than those of KS transcripts, indicating that CPS may act as a bottle-neck regulator functioning as a branch point in terpenoid biosynthesis, and committing to the synthesis of ent-kaurenoids and GAs.
